Organism: Holdemania filiformis. Proteins placed by automatic annotation (unreviewed entries).

Sub-pathway: isopentenyl diphosphate from 1-deoxy-D-xylulose 5-phosphate
Step 1 of 6: 1-deoxy-D-xylulose-5-phosphate reductoisomerase (EC 1.1.1.267). Genes: dxr (DWY25_01265, A0A412G6Q5)
  2-C-methyl-D-erythritol 4-phosphate + NADP(+) = 1-deoxy-D-xylulose 5-phosphate + NADPH + H(+) [RHEA:13717]
Step 2 of 6: 2-C-methyl-D-erythritol 4-phosphate cytidylyltransferase (EC 2.7.7.60). Genes: ispD (DWY25_03975, A0A412G520)
  2-C-methyl-D-erythritol 4-phosphate + CTP + H(+) = 4-CDP-2-C-methyl-D-erythritol + diphosphate [RHEA:13429]
Step 3 of 6: 4-(cytidine 5'-diphospho)-2-C-methyl-D-erythritol kinase (EC 2.7.1.148). Genes: ispE (DWY25_09890, A0A412FZE2)
  4-CDP-2-C-methyl-D-erythritol + ATP = 4-CDP-2-C-methyl-D-erythritol 2-phosphate + ADP + H(+) [RHEA:18437]
Step 4 of 6: 2-C-methyl-D-erythritol 2,4-cyclodiphosphate synthase (EC 4.6.1.12). Genes: ispF (DWY25_09335, A0A412G0Q2)
  4-CDP-2-C-methyl-D-erythritol 2-phosphate = 2-C-methyl-D-erythritol 2,4-cyclic diphosphate + CMP [RHEA:23864]
Step 5 of 6: (E)-4-hydroxy-3-methylbut-2-enyl-diphosphate synthase (flavodoxin) (EC 1.17.7.3). Genes: ispG (DWY25_00455, A0A412G648)
  (2E)-4-hydroxy-3-methylbut-2-enyl diphosphate + oxidized [flavodoxin] + H2O + 2 H(+) = 2-C-methyl-D-erythritol 2,4-cyclic diphosphate + reduced [flavodoxin] [RHEA:43604]
Step 6 of 6: 4-hydroxy-3-methylbut-2-enyl diphosphate reductase (EC 1.17.7.4). Genes: ispH (DWY25_00485, A0A412G694)
  isopentenyl diphosphate + 2 oxidized [2Fe-2S]-[ferredoxin] + H2O = (2E)-4-hydroxy-3-methylbut-2-enyl diphosphate + 2 reduced [2Fe-2S]-[ferredoxin] + 2 H(+) [RHEA:24488]
  dimethylallyl diphosphate + 2 oxidized [2Fe-2S]-[ferredoxin] + H2O = (2E)-4-hydroxy-3-methylbut-2-enyl diphosphate + 2 reduced [2Fe-2S]-[ferredoxin] + 2 H(+) [RHEA:24825]

Pathway: isopentenyl diphosphate biosynthesis via DXP pathway (isoprenoid biosynthesis) in Holdemania filiformis.
